Organism: Rickettsia massiliae MTU5. Proteins placed by automatic annotation (unreviewed entries).

Sub-pathway: L-homoserine from L-aspartate
Step 1 of 3: aspartate kinase (EC 2.7.2.4). Genes: lysC (RMA_1188, A8F2N8)
  L-aspartate + ATP = 4-phospho-L-aspartate + ADP [RHEA:23776]
Step 2 of 3: aspartate-semialdehyde dehydrogenase (EC 1.2.1.11). Genes: asd (RMA_0439, A8F183)
  L-aspartate 4-semialdehyde + phosphate + NADP(+) = 4-phospho-L-aspartate + NADPH + H(+) [RHEA:24284]

Pathway: L-methionine biosynthesis via de novo pathway (amino-acid biosynthesis) in Rickettsia massiliae MTU5.
